Phenylalanine metabolism - Cloacibacillus porcorum
KEGG pathway cpor00360
Organism: Cloacibacillus porcorum (Prokaryotes > Bacteria > Synergistota > Cloacibacillus)
Derived from the reference map by orthology, which does not show that the pathway is active here.
Class: Metabolism > Amino acid metabolism

## Reactions
- 2-Hydroxy-2,4-pentadienoate => 4-Hydroxy-2-oxopentanoate. 2-Hydroxy-2,4-pentadienoate + H2O <=> 4-Hydroxy-2-oxopentanoate (R02601, EC 4.2.1.80). Catalysed by 2-keto-4-pentenoate hydratase: BED41_05590.
- Phenylacetic acid => Phenylacetyl-CoA. ATP + Phenylacetic acid + CoA <=> AMP + Diphosphate + Phenylacetyl-CoA (R02539, EC 6.2.1.30). Catalysed by phenylacetate-CoA ligase: BED41_13530, BED41_14125.
- 2-(1,2-Epoxy-1,2-dihydrophenyl)acetyl-CoA <=> 2-Oxepin-2(3H)-ylideneacetyl-CoA (R09837, EC 5.3.3.18). Catalysed by 2-(1,2-epoxy-1,2-dihydrophenyl)acetyl-CoA isomerase: BED41_02945.
- 3-Oxo-5,6-dehydrosuberyl-CoA => 5-Carboxy-2-pentenoyl-CoA. 3-Oxo-5,6-dehydrosuberyl-CoA + CoA <=> 5-Carboxy-2-pentenoyl-CoA + Acetyl-CoA (R09839, EC 2.3.1.223). Catalysed by 2-(1,2-epoxy-1,2-dihydrophenyl)acetyl-CoA isomerase: BED41_02945.
- Phenylpyruvate <=> L-Phenylalanine. L-Phenylalanine + 2-Oxoglutarate <=> Phenylpyruvate + L-Glutamate (R00694, EC 2.6.1.1, 2.6.1.9). Catalysed by aspartate aminotransferase: BED41_10895; histidinol-phosphate aminotransferase: BED41_14820.
- L-Phenylalanine => N-Acetyl-L-phenylalanine. Acetyl-CoA + L-Phenylalanine <=> CoA + N-Acetyl-L-phenylalanine (R00693, EC 2.3.1.53). Catalysed by L-phenylalanine/L-methionine N-acetyltransferase: BED41_03905, BED41_04320.

## Compounds on the reference map, across all species
Pyruvate; Acetyl-CoA; Succinate; L-Phenylalanine; L-Tyrosine; Acetaldehyde; Succinyl-CoA; Fumarate; Phenylpyruvate; trans-Cinnamate; Benzoyl-CoA; Phenylacetyl-CoA; 2-Hydroxy-2,4-pentadienoate; Phenylacetaldehyde; 4-Hydroxyphenylacetate; 3-(2-Hydroxyphenyl)propanoate; trans-2-Hydroxycinnamate; alpha-Oxo-benzeneacetic acid; 3-Oxoadipyl-CoA; D-Phenylalanine; 2-Phenylacetamide; 2-Hydroxy-3-phenylpropenoate; N-Acetyl-L-phenylalanine; 4-Hydroxy-2-oxopentanoate; 3-(2,3-Dihydroxyphenyl)propanoate; Phenylacetylglutamine; 2-Hydroxy-6-oxonona-2,4-diene-1,9-dioate; Phenethylamine; 3-Hydroxyphenylacetate; Phenylacetylglycine; Phenyllactate; Phenylpropanoate; 2-Hydroxyphenylacetate; Phenylethyl alcohol; 2,6-Dihydroxyphenylacetate; Phenylacetic acid; 3-(3-Hydroxyphenyl)propanoic acid; cis-3-(Carboxy-ethyl)-3,5-cyclo-hexadiene-1,2-diol; trans-3-Hydroxycinnamate; cis-3-(3-Carboxyethenyl)-3,5-cyclohexadiene-1,2-diol; trans-2,3-Dihydroxycinnamate; 2-Hydroxy-6-ketononatrienedioate; 5-Carboxy-2-pentenoyl-CoA; (3S)-3-Hydroxyadipyl-CoA; Phenylglyoxylyl-CoA; 3-Oxo-5,6-dehydrosuberyl-CoA; 3-Oxo-5,6-dehydrosuberyl-CoA semialdehyde; 2-Oxepin-2(3H)-ylideneacetyl-CoA; 2-(1,2-Epoxy-1,2-dihydrophenyl)acetyl-CoA

## Related pathways
- Glycolysis / Gluconeogenesis; Citrate cycle (TCA cycle); Tyrosine metabolism; Benzoate degradation; Phenylalanine, tyrosine and tryptophan biosynthesis; Styrene degradation
